RNA processing > organelle machinery > RNA modification > C-to-U RNA editing > PPR-type RNA editing factor activities > RNA editing factor (CWM1)
Malus domestica, MapMan bin assignment (PLAZA 5.0)

Identifier: 16.11.3.3.4.61
Parent bin: RNA processing > organelle machinery > RNA modification > C-to-U RNA editing > PPR-type RNA editing factor activities

Genes assigned to this bin (1):
- MD17G1187400
